Organism: Cannabis sativa

Inferred computationally, by protein orthology, from the curated rice pathway; names of forms and residue numbers follow that pathway's proteins.

Steps, following the curated links (steps without a link are placed after those that make their inputs):

Step 1: 18:1-16:1-MGDG->18:2-16:1-MGDG
Equation: 18:1-16:1-MGDG -> 18:2-16:1-MGDG
Takes place in: cytosol
Enzyme or catalyst: Omega-6-fatty acid desaturase, omega-6 fatty acid desaturase activity
Where:
  Omega-6-fatty acid desaturase = any of Homologues of fatty acid desaturase (LOC_OS07G23410.1), evm.TU.08.364
  Homologues of fatty acid desaturase (LOC_OS07G23410.1) = any of LOC115718446, LOC115701196, evm.TU.06.1710, LOC115719000, evm.TU.05.652, evm.TU.06.1707
Leads to: step 2

Step 2: 18:2-16:1-MGDG->18:3-16:1-MGDG
Equation: 18:2-16:1-MGDG -> 18:3-16:1-MGDG
Takes place in: cytosol
Enzyme or catalyst: Omega-3 fatty acid desaturase, omega-3 fatty acid desaturase activity (EC 1.14.99)
Where:
  Omega-3 fatty acid desaturase = any of Homologues of omega-3 fatty acid desaturase (LOC_OS07G49310.1), LOC115720710
  Homologues of omega-3 fatty acid desaturase (LOC_OS07G49310.1) = any of evm.TU.09.285, LOC115705594
Leads to: step 3

Step 3: 18:3-16:1-MGDG->18:3-16:2-MGDG
Equation: 18:3-16:1-MGDG -> 18:3-16:2-MGDG
Takes place in: cytosol
Enzyme or catalyst: Omega-6-fatty acid desaturase, omega-6 fatty acid desaturase activity
Leads to: step 8

Step 4: 18:2-16:1-MGDG->18:2-16:2-MGDG
Equation: 18:2-16:1-MGDG -> 18:2-16:2-MGDG
Takes place in: cytosol
Enzyme or catalyst: Omega-6-fatty acid desaturase, omega-6 fatty acid desaturase activity
Leads to: step 9

Step 5: 18:1-16:1-MGDG->18:1-16:2-MGDG
Equation: 18:1-16:1-MGDG -> 18:1-16:2-MGDG
Takes place in: cytosol
Enzyme or catalyst: Omega-6-fatty acid desaturase, omega-6 fatty acid desaturase activity
Leads to: step 10, step 6

Step 6: 18:1-16:2-MGDG->18:2-16:2-MGDG
Equation: 18:1-16:2-MGDG -> 18:2-16:2-MGDG
Takes place in: cytosol
Enzyme or catalyst: Omega-6-fatty acid desaturase, omega-6 fatty acid desaturase activity
Leads to: step 9, step 7

Step 7: 18:2-16:2-MGDG->18:3-16:2-MGDG
Equation: 18:2-16:2-MGDG -> 18:3-16:2-MGDG
Takes place in: cytosol
Enzyme or catalyst: Omega-3 fatty acid desaturase, omega-3 fatty acid desaturase activity (EC 1.14.99)
Leads to: step 8

Step 8: 18:3-16:2-MGDG->18:3-16:3-MGDG
Equation: 18:3-16:2-MGDG -> 18:3-16:3-MGDG
Takes place in: cytosol
Enzyme or catalyst: Omega-3 fatty acid desaturase, omega-3 fatty acid desaturase activity (EC 1.14.99)

Step 9: 18:2-16:2-MGDG->18:2-16:3-MGDG
Equation: 18:2-16:2-MGDG -> 18:2-16:3-MGDG
Takes place in: cytosol
Enzyme or catalyst: Omega-3 fatty acid desaturase, omega-3 fatty acid desaturase activity (EC 1.14.99)
Leads to: step 12

Step 10: 18:1-16:2-MGDG->18:1-16:3-MGDG
Equation: 18:1-16:2-MGDG -> 18:1-16:3-MGDG
Takes place in: cytosol
Enzyme or catalyst: Omega-3 fatty acid desaturase, omega-3 fatty acid desaturase activity (EC 1.14.99)
Leads to: step 11

Step 11: 18:1-16:3-MGDG->18:2-16:3-MGDG
Equation: 18:1-16:3-MGDG -> 18:2-16:3-MGDG
Takes place in: cytosol
Enzyme or catalyst: Omega-6-fatty acid desaturase, omega-6 fatty acid desaturase activity
Leads to: step 12

Step 12: 18:2-16:3-MGDG->18:3-16:3-MGDG
Equation: 18:2-16:3-MGDG -> 18:3-16:3-MGDG
Takes place in: cytosol
Enzyme or catalyst: Omega-3 fatty acid desaturase, omega-3 fatty acid desaturase activity (EC 1.14.99)

Step 13: 18:1-16:0-MGDG->18:2-16:0-MGDG
Equation: 18:1-16:0-MGDG -> 18:2-16:0-MGDG
Takes place in: cytosol
Enzyme or catalyst: Omega-6-fatty acid desaturase, omega-6 fatty acid desaturase activity
Leads to: step 14

Step 14: 18:2-16:0-MGDG->18:3-16:0-MGDG
Equation: 18:2-16:0-MGDG -> 18:3-16:0-MGDG
Takes place in: cytosol
Enzyme or catalyst: Omega-3 fatty acid desaturase, omega-3 fatty acid desaturase activity (EC 1.14.99)

Step 15: 18:2-18:2-DGDG->18:3-18:2-DGDG
Equation: 18:2-18:2-DGDG -> 18:3-18:2-DGDG
Takes place in: cytosol
Enzyme or catalyst: Omega-3 fatty acid desaturase, omega-3 fatty acid desaturase activity (EC 1.14.99)
Leads to: step 16

Step 16: 18:3-18:2-DGDG->18:3-18:3-DGDG
Equation: 18:3-18:2-DGDG -> 18:3-18:3-DGDG
Takes place in: cytosol
Enzyme or catalyst: Omega-3 fatty acid desaturase, omega-3 fatty acid desaturase activity (EC 1.14.99)

Step 17: 18:2-18:2-DGDG->18:2-18:3-DGDG
Equation: 18:2-18:2-DGDG -> 18:2-18:3-DGDG
Takes place in: cytosol
Enzyme or catalyst: Omega-3 fatty acid desaturase, omega-3 fatty acid desaturase activity (EC 1.14.99)
Leads to: step 18

Step 18: 18:2-18:3-DGDG->18:3-18:3-DGDG
Equation: 18:2-18:3-DGDG -> 18:3-18:3-DGDG
Takes place in: cytosol
Enzyme or catalyst: Omega-3 fatty acid desaturase, omega-3 fatty acid desaturase activity (EC 1.14.99)

Step 19: 18:1-16:0-DGDG->18:2-16:0-DGDG
Equation: 18:1-16:0-DGDG -> 18:2-16:0-DGDG
Takes place in: cytosol
Enzyme or catalyst: Omega-6-fatty acid desaturase, omega-6 fatty acid desaturase activity
Leads to: step 20

Step 20: 18:2-16:0-DGDG->18:3-16:0-DGDG
Equation: 18:2-16:0-DGDG -> 18:3-16:0-DGDG
Takes place in: cytosol
Enzyme or catalyst: Omega-3 fatty acid desaturase, omega-3 fatty acid desaturase activity (EC 1.14.99)

Step 21: 18:2-18:2-MGDG->18:2-18:3-MGDG
Equation: 18:2-18:2-MGDG -> 18:2-18:3-MGDG
Takes place in: cytosol
Enzyme or catalyst: Omega-3 fatty acid desaturase, omega-3 fatty acid desaturase activity (EC 1.14.99)
Leads to: step 22

Step 22: 18:2-18:3-MGDG->18:3-18:3-MGDG
Equation: 18:2-18:3-MGDG -> 18:3-18:3-MGDG
Takes place in: cytosol
Enzyme or catalyst: Omega-3 fatty acid desaturase, omega-3 fatty acid desaturase activity (EC 1.14.99)

Step 23: 18:2-18:2-MGDG->18:3-18:2-MGDG
Equation: 18:2-18:2-MGDG -> 18:3-18:2-MGDG
Takes place in: cytosol
Enzyme or catalyst: Omega-3 fatty acid desaturase, omega-3 fatty acid desaturase activity (EC 1.14.99)
Leads to: step 24

Step 24: 18:3-18:2-MGDG->18:3-18:3-MGDG
Equation: 18:3-18:2-MGDG -> 18:3-18:3-MGDG
Takes place in: cytosol
Enzyme or catalyst: Omega-3 fatty acid desaturase, omega-3 fatty acid desaturase activity (EC 1.14.99)

Step 25: 16:0-18:2-DGDG->16:0-18:3-DGDG
Equation: 16:0-18:2-DGDG -> 16:0-18:3-DGDG
Takes place in: cytosol
Enzyme or catalyst: Omega-3 fatty acid desaturase, omega-3 fatty acid desaturase activity (EC 1.14.99)

Genes (10): LOC115701196, LOC115705594, LOC115718446, LOC115719000, LOC115720710, evm.TU.05.652, evm.TU.06.1707, evm.TU.06.1710, evm.TU.08.364, evm.TU.09.285

Pathway: Glycolipid desaturation
Plant Reactome R-CSC-1119300

Part of: Fatty acid and lipid metabolism